Organism: Roseivivax lentus. Proteins placed by automatic annotation (unreviewed entries).

Member: UDP-glucose--hexose-1-phosphate uridylyltransferase (EC 2.7.7.12). Genes: SAMN05421759_105166 (A0A1N7MTF4), SAMN05421759_11285 (A0A1N7P463)
  alpha-D-galactose 1-phosphate + UDP-alpha-D-glucose = alpha-D-glucose 1-phosphate + UDP-alpha-D-galactose [RHEA:13989]
Member: UDP-glucose 4-epimerase (EC 5.1.3.2). Genes: SAMN05421759_105167 (A0A1N7MT03), SAMN05421759_107105 (A0A1N7NA05), SAMN05421759_11284 (A0A1N7P4E1)
  UDP-alpha-D-glucose = UDP-alpha-D-galactose [RHEA:22168]

Pathway: galactose metabolism (carbohydrate metabolism) in Roseivivax lentus.
